UDP-alpha-D-glucuronate biosynthesis in Anabaena cylindrica PCC 7122

Class: Nucleotide-sugar biosynthesis. Proteins placed by automatic annotation (unreviewed entries).

Sub-pathway: UDP-alpha-D-glucuronate from UDP-alpha-D-glucose
Step 1 of 1: UDP-glucose 6-dehydrogenase (EC 1.1.1.22). Genes: Anacy_3767 (K9ZIT6)
  UDP-alpha-D-glucose + 2 NAD(+) + H2O = UDP-alpha-D-glucuronate + 2 NADH + 3 H(+) [RHEA:23596]
